Dimethylallyl diphosphate biosynthesis in Fulvivirga imtechensis AK7

Class: Isoprenoid biosynthesis. Proteins placed by automatic annotation (unreviewed entries).

Other members. Genes: C900_03619 (L8JQZ9)
